AGORA2 Eggerthella lenta Valencia: Starch and sucrose metabolism
Organism: Eggerthella lenta Valencia
3 reactions and 4 genes.

- 2 Sucrose <=> 1F-beta-D-Fructosylsucrose + D-glucose in the cytosol. Sucrose:sucrose 1F-beta-D-fructosyltransferase, encoded by Eggerthella_lenta_Valencia.CDS.1611_CDS or Eggerthella_lenta_Valencia.CDS.1611.
- D-Glucose 6-phosphate + UDPglucose => proton + alpha,alpha-Trehalose 6-phosphate + UDP in the cytosol. alpha,alpha-trehalose-phosphate synthase (UDP-forming) (EC 2.4.1.15), encoded by Eggerthella_lenta_Valencia.CDS.1422_CDS or Eggerthella_lenta_Valencia.CDS.1422.
- Water + alpha,alpha-Trehalose 6-phosphate => hydrogenphosphate + Trehalose in the cytosol. trehalose-phosphatase (EC 3.1.3.12), encoded by Eggerthella_lenta_Valencia.CDS.1422_CDS or Eggerthella_lenta_Valencia.CDS.1422.

Genes: Eggerthella_lenta_Valencia.CDS.1611_CDS, Eggerthella_lenta_Valencia.CDS.1611, Eggerthella_lenta_Valencia.CDS.1422_CDS, Eggerthella_lenta_Valencia.CDS.1422